Glyoxylate cycle in Colocasia esculenta

Class: Carbohydrate metabolism. Proteins placed by automatic annotation (unreviewed entries).

Sub-pathway: (S)-malate from isocitrate
Step 1 of 2: isocitrate lyase (EC 4.1.3.1). Genes: Taro_051935 (A0A843XI81)
  D-threo-isocitrate = glyoxylate + succinate [RHEA:13245]
Step 2 of 2: malate synthase (EC 2.3.3.9). Genes: Taro_038276 (A0A843WCB5)
  glyoxylate + acetyl-CoA + H2O = (S)-malate + CoA + H(+) [RHEA:18181]

Not placed at a step:
Other members. Genes: Taro_012338 (A0A843UD98), Taro_037629 (A0A843WLB1)
